A KEGG organism pathway
Organism: Agromyces intestinalis (Prokaryotes > Bacteria > Actinomycetota > Agromyces)
Derived from the reference map by orthology, which does not show that the pathway is active here.
Only part of this genome's gene assignments is listed here.

Reaction sequence 1:
(1) Nitrate => Nitrite. Nitrite + Acceptor + H2O <=> Nitrate + Reduced acceptor (R00798, EC 1.7.99.-). Catalysed by nitrate reductase / nitrite oxidoreductase, beta subunit: narH (FLP10_05135); nitrate reductase gamma subunit: narI (FLP10_05145). Alternatively: Nitrate + Hydroquinone <=> Nitrite + Quinone + H2O (R09497, EC 1.7.5.1). Catalysed by nitrate reductase / nitrite oxidoreductase, beta subunit: narH; nitrate reductase gamma subunit: narI.
(2) Nitrite => Ammonia. Ammonia + 3 NAD+ + 2 H2O <=> Nitrite + 3 NADH + 3 H+ (R00787, EC 1.7.1.15). Catalysed by nitrite reductase (NADH) large subunit: nirB (FLP10_15910); nitrite reductase (NADH) small subunit: nirD (FLP10_15915).

Further reactions:
  L-Glutamate <=> Ammonia. L-Glutamate + NADP+ + H2O <=> 2-Oxoglutarate + Ammonia + NADPH + H+ (R00248, EC 1.4.1.13). Catalysed by glutamate synthase (NADPH) large chain: gltB (FLP10_16860).
  L-Glutamine => L-Glutamate. 2 L-Glutamate + NADP+ <=> L-Glutamine + 2-Oxoglutarate + NADPH + H+ (R00114, EC 1.4.1.13). Catalysed by glutamate synthase (NADPH) large chain: gltB.

The pathway described above: Nitrogen metabolism - Agromyces intestinalis
KEGG pathway ail00910
Class: Metabolism > Energy metabolism

The biological process of the nitrogen cycle is a complex interplay among different microorganisms catalyzing different reactions, where nitrogen is found in various oxidation states ranging from +5 in nitrate to -3 in ammonia. The core nitrogen cycle involves four reduction pathways and two oxidation pathways. Nitrogen fixation is the process of reducing atmospheric molecular nitrogen to ammonia, a biologically useful reduced form incorporated into amino acids and other vital compounds. The ability of fixing atmospheric nitrogen by the nitrogenase enzyme complex is present in restricted prokaryotes (diazotrophs). The other reduction pathways are assimilatory nitrate reduction and dissimilatory nitrate reduction both for conversion to ammonia, and denitrification. Denitrification is a respiration in which nitrate or nitrite is reduced as a terminal electron acceptor under low oxygen or anoxic conditions, producing gaseous nitrogen compounds (N2, NO and N2O) to the atmosphere. The two oxidation pathways are nitrification and anaerobic ammonium oxidation (anammox). Nitrification is the oxidation of ammonia (NH3) with oxygen into nitrite followed by the oxidation of nitrite into nitrate. The first step is performed by ammonia-oxidizing microorganisms (e.g., Nitrosomonas and Nitrosococcus) and the second step by nitrite-oxidizing microorganisms (e.g., Nitrobacter). Anammox is a biochemical process of oxidizing ammonium (NH4+) into dinitrogen gas (N2) using nitrite as an electron acceptor. It occurs in the anammoxosome, a membrane bound compartment inside the cytoplasm, of anammox bacteria (e.g., Planctomycetes).

Modules complete in this genome:
  Dissimilatory nitrate reduction, nitrate => ammonia (M00530)
